Biotin biosynthesis in Candidatus Electronema aureum

Class: Cofactor biosynthesis. Proteins placed by automatic annotation (unreviewed entries).

Sub-pathway: 7,8-diaminononanoate from 8-amino-7-oxononanoate (SAM route)
Step 1 of 1: adenosylmethionine--8-amino-7-oxononanoate transaminase (EC 2.6.1.62). Genes: bioA (CDV28_10681, A0A521G3B7)
  (8S)-8-amino-7-oxononanoate + S-adenosyl-L-methionine = S-adenosyl-4-methylsulfanyl-2-oxobutanoate + (7R,8S)-7,8-diammoniononanoate [RHEA:16861]

Sub-pathway: biotin from 7,8-diaminononanoate
Step 1 of 2: dethiobiotin synthase (EC 6.3.3.3). Genes: bioD (CDV28_13512, A0A521FZK6)
  (7R,8S)-7,8-diammoniononanoate + CO2 + ATP = (4R,5S)-dethiobiotin + ADP + phosphate + 3 H(+) [RHEA:15805]
  (7R,8S)-8-amino-7-(carboxyamino)nonanoate + ATP = (4R,5S)-dethiobiotin + ADP + phosphate + H(+) [RHEA:63684]
Step 2 of 2: biotin synthase (EC 2.8.1.6). Genes: bioB (CDV28_10117, A0A521G525)
  (4R,5S)-dethiobiotin + (sulfur carrier)-SH + 2 reduced [2Fe-2S]-[ferredoxin] + 2 S-adenosyl-L-methionine = (sulfur carrier)-H + biotin + 2 5'-deoxyadenosine + 2 L-methionine + 2 oxidized [2Fe-2S]-[ferredoxin] [RHEA:22060]

Not placed at a step:
Member: malonyl-[acyl-carrier protein] O-methyltransferase (EC 2.1.1.197). Genes: bioC (CDV28_10224, A0A521G4F9)
  malonyl-[ACP] + S-adenosyl-L-methionine = malonyl-[ACP] methyl ester + S-adenosyl-L-homocysteine [RHEA:17105]
